IMP biosynthesis via salvage pathway in Streptomyces triticagri

Class: Purine metabolism. Proteins placed by automatic annotation (unreviewed entries).

Sub-pathway: IMP from hypoxanthine
Step 1 of 1: hypoxanthine phosphoribosyltransferase (EC 2.4.2.8). Genes: hpt (DY218_12670, A0A372M5W3)
  GMP + diphosphate = guanine + 5-phospho-alpha-D-ribose 1-diphosphate [RHEA:25424]
  IMP + diphosphate = hypoxanthine + 5-phospho-alpha-D-ribose 1-diphosphate [RHEA:17973]
